EMBL GEMs Actinomyces vaccimaxillae DSM 15804: 4 hydroxyphenylacetate catabolism
Organism: Actinomyces vaccimaxillae DSM 15804
6 reactions and 4 genes.
The model file names no subsystems; reactions are grouped by the subsystem or pathway that their identifiers have in BiGG, VMH, KEGG or MetaCyc, so a group may be only a fragment of its pathway.

1. 4 hydroxyphenylacetate 3 monooxygenase FADH2, EC 1.14.14.9
   FADH2 + O2 + 4-Hydroxyphenylacetate → FAD + H2O + 3-4-Dihydroxyphenylacetate  (cytosol)
   Genes: WP_022867218.1

2. 3 4 dihydroxyphenylacetate 2 3 dioxygenase, EC 1.13.11.15
   O2 + 3-4-Dihydroxyphenylacetate → H+ + 2-Hydroxy-5-carboxymethylmuconate-Semialdehyde  (cytosol)

3. 4 carboxy 2 hydroxymuconate 6 semialdehyde dehydrogenase, EC 1.2.1.60
   H2O + NAD+ + 2-Hydroxy-5-carboxymethylmuconate-Semialdehyde → 2 H+ + NADH + 5-Carboxymethyl-2-hydroxymuconate  (cytosol)
   Genes: WP_022867164.1

4. 5 carboxymethyl 2 hydroxymuconate delta isomerase, EC 5.3.3.10
   5-Carboxymethyl-2-hydroxymuconate → 5-Carboxy-2-oxohept-3-enedioate  (cytosol)

5. 5 carboxy 2 oxohept 3 enedioate decarboxylation
   H+ + 5-Carboxy-2-oxohept-3-enedioate → CO2 + 2-Hydroxyhepta-2-4-dienedioate  (cytosol)
   Genes: WP_022868218.1

6. 4 hydroxyphenylacetate 3 monooxygenase nadh, EC 1.14.14.9
   H+ + NADH + O2 + 4-Hydroxyphenylacetate → H2O + NAD+ + 3-4-Dihydroxyphenylacetate  (cytosol)
   Genes: WP_022867216.1 or WP_022867218.1

Genes: WP_022867218.1, WP_022867164.1, WP_022867216.1, WP_022868218.1